Glutathione metabolism - Aedes aegypti (yellow fever mosquito)
KEGG pathway aag00480
Organism: Aedes aegypti (yellow fever mosquito) (Eukaryotes > Animals > Insects > Diptera)
Projected from a reference pathway through KEGG orthologs, so not all of it need apply to this organism.
Class: Metabolism > Metabolism of other amino acids

Glutathione biosynthesis, glutamate => glutathione (module M00118, complete in this genome):
1) L-Glutamate => gamma-L-Glutamyl-L-cysteine. ATP + L-Glutamate + L-Cysteine <=> ADP + Orthophosphate + gamma-L-Glutamyl-L-cysteine (R00894, EC 6.3.2.2). Catalysed by glutamate---cysteine ligase catalytic subunit: Gclc (5570136); glutamate---cysteine ligase regulatory subunit: Gclm (5566585).
2) gamma-L-Glutamyl-L-cysteine => Glutathione. ATP + gamma-L-Glutamyl-L-cysteine + Glycine <=> ADP + Orthophosphate + Glutathione (R00497, EC 6.3.2.3). Catalysed by glutathione synthase: 5571567.

Further reactions:
  gamma-L-Glutamyl-L-cysteine => L-Cysteine + 5-Oxoproline. gamma-L-Glutamyl-L-cysteine <=> 5-Oxoproline + L-Cysteine (R02743, EC 4.3.2.9). Catalysed by gamma-glutamylcyclotransferase: 5570054.
  5-Oxoproline => L-Glutamate. ATP + 5-Oxoproline + 2 H2O <=> ADP + Orthophosphate + L-Glutamate (R00251, EC 3.5.2.9). Catalysed by 5-oxoprolinase (ATP-hydrolysing): 5564314.
  Glutathione => Glutathione disulfide. Hydrogen peroxide + 2 Glutathione <=> Glutathione disulfide + 2 H2O (R00274, EC 1.11.1.9). Catalysed by glutathione peroxidase: Gtpx (5575813).
  Glutathione => Cys-Gly + L-Glutamate. Glutathione + H2O <=> Cys-Gly + L-Glutamate (R00494, EC 3.4.19.13). Catalysed by gamma-glutamyltranspeptidase / glutathione hydrolase / leukotriene-C4 hydrolase: 110681299, 23687751, 5564390, 5575418, 5575420, 5579337.
  Cys-Gly => Glycine + L-Cysteine. Cys-Gly + H2O <=> L-Cysteine + Glycine (R00899, EC 3.4.11.1, 3.4.11.2). Catalysed by leucyl aminopeptidase: Dip-B (5576737); aminopeptidase N: 5566780, 5567081, 5567084, 5567085, 5570209, 5570210, 5570211, 5571520, 5574652, 5575673, 5575831, 5575832, 5575967, 5576798, 5576799, 5576800, 5576801, 5576802, 5577667, 5577668, 5578897; cytosol aminopeptidase: 110676788, 5567804, 5568625, 5577354.
  Glutathione + L-Amino acid => (5-L-Glutamyl)-L-amino acid + Cys-Gly. Glutathione + L-Amino acid <=> Cys-Gly + (5-L-Glutamyl)-L-amino acid (R01262, EC 2.3.2.2). Catalysed by gamma-glutamyltranspeptidase / glutathione hydrolase / leukotriene-C4 hydrolase: 110681299, 23687751, 5564390, 5575418, 5575420, 5579337.
  (5-L-Glutamyl)-L-amino acid <=> 5-Oxoproline + L-Amino acid (R03749, EC 4.3.2.9). Catalysed by gamma-glutamylcyclotransferase: 5570054.
  RX + Glutathione => R-S-Glutathione. RX + Glutathione <=> Halide + R-S-Glutathione (R03522, EC 2.5.1.18). Catalysed by glutathione S-transferase: 110676851, 110676852, 110676853, 110676854, 110676855, 110676856, 110676857, 110676858, gfzf (110678069), 110681143, 23687505, 5563650, 5564405, 5568346, 5568347, 5568353, 5568354, GstD1 (5568355), GstD11 (5568358), 5568408, 5568410, 5569844, 5569847, 5569853, 5569856, 5569857, 5569858, 5569859, 5571381, 5571385, 5571386, 5572935, 5573455, 5573538, 5573540; prostaglandin-H2 D-isomerase / glutathione transferase: GstS1 (5575278).
  R-S-Glutathione => R-S-Cysteinylglycine + L-Glutamate. R-S-Glutathione + H2O <=> R-S-Cysteinylglycine + L-Glutamate (R03916, EC 2.3.2.2). Catalysed by gamma-glutamyltranspeptidase / glutathione hydrolase / leukotriene-C4 hydrolase: 110681299, 23687751, 5564390, 5575418, 5575420, 5579337.
  R-S-Cysteinylglycine => S-Substituted L-cysteine + Glycine. R-S-Cysteinylglycine + H2O <=> S-Substituted L-cysteine + Glycine (R04951, EC 3.4.11.1, 3.4.11.2). Catalysed by leucyl aminopeptidase: Dip-B; aminopeptidase N: 5566780, 5567081, 5567084, 5567085, 5570209, 5570210, 5570211, 5571520, 5574652, 5575673, 5575831, 5575832, 5575967, 5576798, 5576799, 5576800, 5576801, 5576802, 5577667, 5577668, 5578897; cytosol aminopeptidase: 110676788, 5567804, 5568625, 5577354.
  Glutathione <=> Cys-Gly + 5-Oxoproline (R11861, EC 4.3.2.7). Catalysed by glutathione-specific gamma-glutamylcyclotransferase: 5565635, 5575800.
  Glutathione => Glutathione disulfide. 2 Glutathione + ROOH <=> Glutathione disulfide + H2O + ROH (R12578, EC 1.11.1.27). Catalysed by peroxiredoxin 6: Prx6a (5571409).
  Spermidine => Spermine. S-Adenosylmethioninamine + Spermidine <=> 5'-Methylthioadenosine + Spermine (R02869, EC 2.5.1.22). Catalysed by spermine synthase: Sms (5570348).
  Tryparedoxin => Tryparedoxin disulfide. 2'-Deoxyribonucleoside diphosphate + Tryparedoxin disulfide + H2O <=> Ribonucleoside diphosphate + Tryparedoxin (R08363, EC 1.17.4.1). Catalysed by ribonucleoside-diphosphate reductase subunit M1: 110680439, 5573651; ribonucleoside-diphosphate reductase subunit M2: 23687795, 5573705.
  Trypanothione => Trypanothione disulfide. 2'-Deoxyribonucleoside diphosphate + Trypanothione disulfide + H2O <=> Ribonucleoside diphosphate + Trypanothione (R08364, EC 1.17.4.1). Catalysed by ribonucleoside-diphosphate reductase subunit M1: 110680439, 5573651; ribonucleoside-diphosphate reductase subunit M2: 23687795, 5573705.
  NADP+ => NADPH. Isocitrate + NADP+ <=> 2-Oxoglutarate + CO2 + NADPH + H+ (R00267, EC 1.1.1.42). Catalysed by isocitrate dehydrogenase: 110677952, Idh (5566298), 5576561.
  NADP+ => NADPH. 6-Phospho-D-gluconate + NADP+ <=> D-Ribulose 5-phosphate + CO2 + NADPH + H+ (R01528, EC 1.1.1.44). Catalysed by 6-phosphogluconate dehydrogenase: Pgd (5567259).
  NADP+ => NADPH. beta-D-Glucose 6-phosphate + NADP+ <=> D-Glucono-1,5-lactone 6-phosphate + NADPH + H+ (R02736, EC 1.1.1.363, 1.1.1.49). Catalysed by glucose-6-phosphate 1-dehydrogenase: Zw (5572093).
  L-Ornithine => Putrescine. L-Ornithine <=> Putrescine + CO2 (R00670, EC 4.1.1.17). Catalysed by ornithine decarboxylase: 110679049, 5563577, 5565823, 5566925, 5569724, 5569732.
  Putrescine => Spermidine. S-Adenosylmethioninamine + Putrescine <=> 5'-Methylthioadenosine + Spermidine (R01920, EC 2.5.1.16). Catalysed by spermidine synthase: 110680303, 5572853.
  Cadaverine => Aminopropylcadaverine. S-Adenosylmethioninamine + Cadaverine <=> 5'-Methylthioadenosine + Aminopropylcadaverine (R08359, EC 2.5.1.16). Catalysed by spermidine synthase: 110680303, 5572853.

Modules complete in this genome:
  Glutathione biosynthesis, glutamate => glutathione (M00118)
